# Phytohormone action > strigolactone > perception and signal transduction > receptor protein (D14)

Organism: Punica granatum
Source: MapMan bin assignment (PLAZA 5.0)

Genes assigned to this bin (2):
- PGR083G2747
- PGR083G1226

Identifier: 11.9.2.1
Parent bin: Phytohormone action > strigolactone > perception and signal transduction
